MapMan bin: Protein degradation > peptidase families
Species: Chondrus crispus
Database: MapMan bin assignment (Mercator4 X4, Ensembl Plants 39)
Identifier: 19.5
Parent bin: Protein degradation
Child terms with annotated genes: Protein degradation > peptidase families > cysteine-type peptidase activities (13); Protein degradation > peptidase families > serine-type peptidase activities (25); Protein degradation > peptidase families > aspartic-type peptidase activities (3); Protein degradation > peptidase families > threonine-type peptidase activities (2); Protein degradation > peptidase families > metallopeptidase activities (22)

Protein degradation > peptidase families > cysteine-type peptidase activities (13):
CHC_T00001665001 CHC_T00001791001 CHC_T00002007001 CHC_T00002764001 CHC_T00003069001 CHC_T00004631001 CHC_T00004996001 CHC_T00005132001 CHC_T00005197001 CHC_T00005836001 CHC_T00007146001 CHC_T00008514001 CHC_T00009047001

Protein degradation > peptidase families > serine-type peptidase activities (25):
- CHC_T00000060001 (hypothetical protein)
- CHC_T00000735001 (hypothetical protein)
- CHC_T00001359001 (hypothetical protein)
- CHC_T00001466001 (hypothetical protein)
- CHC_T00001552001 (hypothetical protein)
- CHC_T00002042001 (hypothetical protein)
- CHC_T00002508001 (hypothetical protein)
- CHC_T00003287001 (hypothetical protein)
- CHC_T00003469001 (hypothetical protein)
- CHC_T00003635001 (hypothetical protein)
- CHC_T00003774001 (hypothetical protein)
- CHC_T00004250001 (hypothetical protein)
- CHC_T00005341001 (hypothetical protein)
- CHC_T00005342001 (hypothetical protein)
- CHC_T00005552001 (hypothetical protein)
- CHC_T00006198001 (hypothetical protein)
- CHC_T00007659001 (hypothetical protein)
- CHC_T00007931001 (hypothetical protein)
- CHC_T00008562001 (ATP-dependent Clp protease proteolytic subunit)
- CHC_T00008566001 (ATP-dependent Clp protease proteolytic subunit)
- CHC_T00008800001 (ATP-dependent Clp protease proteolytic subunit)
- CHC_T00008948001 (ATP-dependent Clp protease proteolytic subunit)
- CHC_T00009395001 (ATP-dependent Hsl protease ATP-binding subunit HslU, heat shock protein HslU)
- CHC_T00009404001 (probable ATP-dependent protease Lon)
- clpC (Clp protease ATP binding subunit)

Protein degradation > peptidase families > aspartic-type peptidase activities (3):
CHC_T00000891001, CHC_T00004793001, CHC_T00006889001

Protein degradation > peptidase families > threonine-type peptidase activities (2):
CHC_T00000071001 CHC_T00005245001

Protein degradation > peptidase families > metallopeptidase activities (22):
- CHC_T00009248001 (cell division protein FtsH)
- CHC_T00006197001 (hypothetical protein)
- CHC_T00003664001 (hypothetical protein)
- CHC_T00006291001 (hypothetical protein)
- CHC_T00006988001 (hypothetical protein)
- CHC_T00007419001 (hypothetical protein)
- CHC_T00007495001 (hypothetical protein)
- CHC_T00003694001 (hypothetical protein)
- CHC_T00002303001 (hypothetical protein)
- CHC_T00009243001 (ATP-dependent Zn protease FtsH2)
- ftsH (cell division protein)
- CHC_T00008747001 (methionyl aminopeptidase)
- CHC_T00008637001 (ATP-dependent zinc protease)
- CHC_T00004445001 (hypothetical protein)
- CHC_T00002549001 (hypothetical protein)
- CHC_T00006524001 (hypothetical protein)
- CHC_T00008277001 (prohibitin)
- CHC_T00006207001 (hypothetical protein)
- CHC_T00005764001 (hypothetical protein)
- CHC_T00002840001 (hypothetical protein)
- CHC_T00001032001 (hypothetical protein)
- CHC_T00009342001 (Partial ftsH2)
